# Starch and sucrose metabolism - Corynebacterium pseudogenitalium
KEGG pathway cpsl00500
Organism: Corynebacterium pseudogenitalium (Prokaryotes > Bacteria > Actinomycetota > Corynebacterium)
The steps and any description are KEGG's general ones. This genome's genes are matched to them by orthology.
Class: Metabolism > Carbohydrate metabolism

## Glycogen degradation, glycogen => glucose-6P (module M00855, complete in this genome)
(1) Starch => D-Glucose 1-phosphate. Starch + Orthophosphate <=> Amylose + D-Glucose 1-phosphate (R02111, EC 2.4.1.1). Catalysed by glycogen phosphorylase: KBP54_07170; 4-alpha-glucanotransferase: malQ (KBP54_08290); pullulanase: pulA (KBP54_08955).
(2) D-Glucose 1-phosphate <=> D-Glucose 6-phosphate (R08639, EC 5.4.2.2). Catalysed by phosphoglucomutase: pgm (KBP54_08975).

## Trehalose biosynthesis, D-glucose-1P => trehalose (module M00565, partly present)
(1) D-Glucose 1-phosphate => ADP-glucose. ATP + D-Glucose 1-phosphate <=> Diphosphate + ADP-glucose (R00948, EC 2.7.7.27). Catalysed by glucose-1-phosphate adenylyltransferase: glgC (KBP54_04540).
(2) ADP-glucose => Amylose. Reaction R02421. No gene is listed for this step.
(3) Amylose <=> Starch (R02110, EC 2.4.1.18). Catalysed by 1,4-alpha-glucan branching enzyme: glgB (KBP54_04990).
(4) Starch => Maltodextrin. Starch + n H2O <=> (n+1) Maltodextrin (R11261, EC 3.2.1.68). Catalysed by isoamylase: glgX (KBP54_07260).
(5) Maltodextrin <=> 1-alpha-D-[(1->4)-alpha-D-Glucosyl](n-1)-alpha-D-glucopyranoside (R01824, EC 5.4.99.15). Catalysed by (1->4)-alpha-D-glucan 1-alpha-D-glucosylmutase: treY (KBP54_07275).
(6) 1-alpha-D-[(1->4)-alpha-D-Glucosyl](n-1)-alpha-D-glucopyranoside => alpha,alpha-Trehalose. 1-alpha-D-[(1->4)-alpha-D-Glucosyl](n-1)-alpha-D-glucopyranoside + H2O <=> alpha,alpha-Trehalose + Maltodextrin (R11256, EC 3.2.1.141). Catalysed by maltooligosyltrehalose trehalohydrolase: treZ (KBP54_07300).

## Further reactions
- D-Glucose 1-phosphate => UDP-glucose. UTP + D-Glucose 1-phosphate <=> Diphosphate + UDP-glucose (R00289, EC 2.7.7.9). Catalysed by UTP--glucose-1-phosphate uridylyltransferase: KBP54_03680.
- D-Glucose => D-Glucose 6-phosphate. ATP + D-Glucose <=> ADP + D-Glucose 6-phosphate (R00299, EC 2.7.1.2). Catalysed by glucokinase: KBP54_07535.
- D-Glucose 6-phosphate <=> D-Fructose 6-phosphate (R00771, EC 5.3.1.9). Catalysed by glucose-6-phosphate isomerase: pgi (KBP54_03570).
- UDP-glucose + D-Glucose 6-phosphate => alpha,alpha'-Trehalose 6-phosphate. UDP-glucose + alpha-D-Glucose 6-phosphate <=> UDP + alpha,alpha'-Trehalose 6-phosphate (R02737, EC 2.4.1.15). Catalysed by trehalose 6-phosphate synthase: KBP54_09240.
- alpha,alpha'-Trehalose 6-phosphate => alpha,alpha-Trehalose. alpha,alpha'-Trehalose 6-phosphate + H2O <=> alpha,alpha-Trehalose + Orthophosphate (R02778, EC 3.1.3.12). Catalysed by trehalose 6-phosphate phosphatase: KBP54_09250.
- D-Glucose 1-phosphate + ADP-glucose => alpha-Maltose 1-phosphate. ADP-glucose + D-Glucose 1-phosphate <=> ADP + alpha-Maltose 1-phosphate (R11530, EC 2.4.1.342). Catalysed by alpha-maltose-1-phosphate synthase: glgA (KBP54_04535).
- alpha-Maltose 1-phosphate => Amylose. alpha-Maltose 1-phosphate + Amylose(n) <=> Orthophosphate + Amylose(n+2) (R09994, EC 2.4.99.16). Catalysed by starch synthase (maltosyl-transferring): KBP54_04995.
- Starch <=> Dextrin + Maltose (R02112, EC 3.2.1.1). Catalysed by maltose alpha-D-glucosyltransferase / alpha-amylase: treS (KBP54_08335).
- Maltose <=> alpha,alpha-Trehalose (R01557, EC 5.4.99.16). Catalysed by maltose alpha-D-glucosyltransferase / alpha-amylase: treS.
- Maltose => D-Glucose + Amylose. Amylose + n D-Glucose <=> n Maltose (R05196, EC 2.4.1.25). Catalysed by 4-alpha-glucanotransferase: malQ.
- Maltodextrin => Maltose. Maltodextrin + H2O <=> Maltose (R11262, EC 3.2.1.1). Catalysed by maltose alpha-D-glucosyltransferase / alpha-amylase: treS.
- Sucrose => D-Glucose + D-Fructose. Sucrose + H2O <=> D-Fructose + D-Glucose (R00801, EC 3.2.1.26). Catalysed by beta-fructofuranosidase: KBP54_02005, KBP54_04530, KBP54_07975.
- D-Fructose => D-Fructose 6-phosphate. ATP + D-Fructose <=> ADP + D-Fructose 6-phosphate (R00760, EC 2.7.1.4). Catalysed by fructokinase: KBP54_02000.
- Sucrose => Sucrose 6-phosphate. Sucrose + Protein N(pi)-phospho-L-histidine <=> Sucrose 6-phosphate + Protein histidine (R00811, EC 2.7.1.211). Catalysed by sucrose PTS system EIIBCA or EIIBC component: KBP54_02010.
- Sucrose 6-phosphate => D-Fructose + D-Glucose 6-phosphate. Sucrose 6-phosphate + H2O <=> D-Fructose + D-Glucose 6-phosphate (R03921, EC 3.2.1.26). Catalysed by beta-fructofuranosidase: KBP54_02005, KBP54_04530, KBP54_07975.

## Compounds on the reference map, across all species
UDP-glucose; D-Glucose; D-Fructose 6-phosphate; Sucrose; D-Glucose 6-phosphate; D-Fructose; D-Glucose 1-phosphate; Cellobiose; Maltose; Isomaltose; Starch; Dextran; GDP-glucose; ADP-glucose; CDP-glucose; beta-D-Glucose 1-phosphate; alpha,alpha'-Trehalose 6-phosphate; Amylose; Dextrin; Cellulose; beta-D-Glucoside; 1,3-beta-D-Glucan; Cyclomaltodextrin; alpha,alpha-Trehalose; alpha-D-Glucose 1,6-bisphosphate; Levanbiose; Cellodextrin; Maltodextrin; Sucrose 6'-phosphate; Maltose 6'-phosphate; (2,1-beta-D-Fructosyl)n; 6-Phospho-beta-D-glucosyl-(1,4)-D-glucose; 3-Ketosucrose; Levan; 1-alpha-D-[(1->4)-alpha-D-Glucosyl](n-1)-alpha-D-glucopyranoside; Sucrose 6-phosphate; alpha-Maltose 1-phosphate

## Modules complete in this genome
- Glycogen degradation, glycogen => glucose-6P (M00855)

## Related pathways
- Glycolysis / Gluconeogenesis; Amino sugar and nucleotide sugar metabolism
